Organism: Mycolicibacterium hassiacum DSM 44199. Proteins placed by automatic annotation (unreviewed entries).

Sub-pathway: cob(II)yrinate a,c-diamide from precorrin-2 (aerobic route)
Step 9 of 10: hydrogenobyrinic acid a,c-diamide synthase (glutamine-hydrolyzing) (EC 6.3.5.9). Genes: cobB (C731_1796, K5BBL6)
  hydrogenobyrinate + 2 L-glutamine + 2 ATP + 2 H2O = hydrogenobyrinate a,c-diamide + 2 L-glutamate + 2 ADP + 2 phosphate + 2 H(+) [RHEA:12544]

Sub-pathway: adenosylcobalamin from cob(II)yrinate a,c-diamide
Step 2 of 7: corrinoid adenosyltransferase (EC 2.5.1.17). Genes: C731_3112 (K5BAV0)
  2 cob(II)alamin + reduced [electron-transfer flavoprotein] + 2 ATP = 2 adenosylcob(III)alamin + 2 triphosphate + oxidized [electron-transfer flavoprotein] + 3 H(+) [RHEA:28671]
  2 cob(II)yrinate a,c diamide + reduced [electron-transfer flavoprotein] + 2 ATP = 2 adenosylcob(III)yrinate a,c-diamide + 2 triphosphate + oxidized [electron-transfer flavoprotein] + 3 H(+) [RHEA:11528]
Step 5 of 7: adenosylcobinamide-phosphate guanylyltransferase (EC 2.7.7.62); adenosylcobinamide kinase (EC 2.7.1.156). Genes: C731_2673 (K5BEW1)
  adenosylcob(III)inamide phosphate + GTP + H(+) = adenosylcob(III)inamide-GDP + diphosphate [RHEA:22712]
  adenosylcob(III)inamide + ATP = adenosylcob(III)inamide phosphate + ADP + H(+) [RHEA:15769]
  adenosylcob(III)inamide + GTP = adenosylcob(III)inamide phosphate + GDP + H(+) [RHEA:15765]
Step 7 of 7: adenosylcobinamide-GDP ribazoletransferase (EC 2.7.8.26). Genes: cobS (C731_2675, K5BJL8)
  alpha-ribazole + adenosylcob(III)inamide-GDP = adenosylcob(III)alamin + GMP + H(+) [RHEA:16049]
  alpha-ribazole 5'-phosphate + adenosylcob(III)inamide-GDP = adenosylcob(III)alamin 5'-phosphate + GMP + H(+) [RHEA:23560]

Not placed at a step:
Other members. Genes: cobD (C731_2706, K5B888), cobI (C731_2517, K5B8C8), cobQ (C731_1949, K5B8N7), cobM (C731_2524, K5BB71), cobH (C731_2516, K5BF03), cbiT (C731_2525, K5BFV5), cobK (C731_2523, K5BJP6)

Pathway: adenosylcobalamin biosynthesis (cofactor biosynthesis) in Mycolicibacterium hassiacum DSM 44199.
